Organism: Seongchinamella sediminis. Proteins placed by automatic annotation (unreviewed entries).

Sub-pathway: thiamine diphosphate from thiamine phosphate
Step 1 of 1: thiamine-phosphate kinase (EC 2.7.4.16). Genes: thiL (DWB85_08040, A0A3L7DZY8)
  thiamine phosphate + ATP = thiamine diphosphate + ADP [RHEA:15913]

Not placed at a step:
Member: tRNA uracil 4-sulfurtransferase (EC 2.8.1.4). Genes: thiI (DWB85_02945, A0A3L7E3M1)
  [ThiI sulfur-carrier protein]-S-sulfanyl-L-cysteine + a uridine in tRNA + 2 reduced [2Fe-2S]-[ferredoxin] + ATP + H(+) = [ThiI sulfur-carrier protein]-L-cysteine + a 4-thiouridine in tRNA + 2 oxidized [2Fe-2S]-[ferredoxin] + AMP + diphosphate [RHEA:24176]
  [ThiS sulfur-carrier protein]-C-terminal Gly-Gly-AMP + S-sulfanyl-L-cysteinyl-[cysteine desulfurase] + AH2 = [ThiS sulfur-carrier protein]-C-terminal-Gly-aminoethanethioate + L-cysteinyl-[cysteine desulfurase] + A + AMP + 2 H(+) [RHEA:43340]

Pathway: thiamine diphosphate biosynthesis (cofactor biosynthesis) in Seongchinamella sediminis.
